MapMan bin: Protein homeostasis > proteolysis > serine-type peptidase activities > chloroplast Clp-type protease complex > chaperone component ClpC
Species: Solanum lycopersicum
Database: MapMan bin assignment (MapMan store resource 539)
Identifier: 19.4.2.9.4
Parent bin: Protein homeostasis > proteolysis > serine-type peptidase activities > chloroplast Clp-type protease complex

Genes assigned to this bin (2):
- CD4A (ATP-dependent protease CD4A)
- CD4B (ATP-dependent protease)
